D-myo-inositol-5-phosphate metabolism

Organism: Solanum melongena
Source: EggplantCyc enzyme list, placed on PMN pathways by enzyme name (computationally predicted pathway/genome database)

Steps:
1. a 1-phosphatidyl-1D-myo-inositol 4,5-bisphosphate + H2O => a 1-phosphatidyl-1D-myo-inositol 5-phosphate + phosphate (EC 3.1.3.78; RXN-9779)
   no enzyme is linked to this step in the database
   follows step 3
2. 1-phosphatidyl-1D-myo-inositol 3,5-bisphosphate + H2O => a 1-phosphatidyl-1D-myo-inositol 5-phosphate + phosphate (EC 3.1.3.95; RXN-10958)
   enzyme: phosphatidylinositol-3,5-bisphosphate 3-phosphatase, encoded by SME2.5_00447.1_G00009.1
3. a 1-phosphatidyl-1D-myo-inositol 5-phosphate + ATP => a 1-phosphatidyl-1D-myo-inositol 4,5-bisphosphate + ADP + H+ (EC 2.7.1.149; 2.7.1.149-RXN)
   no enzyme is linked to this step in the database
   follows step 1
4. a 1-phosphatidyl-1D-myo-inositol 4,5-bisphosphate + H2O => a 1,2-diacyl-sn-glycerol + D-myo-inositol (1,4,5)-trisphosphate + H+ (EC 3.1.4.11; 3.1.4.11-RXN)
   enzyme: 1-phosphatidylinositol-4,5-bisphosphate phosphodiesterase, encoded by SME2.5_14909.1_G00001.1, SME2.5_30756.1_G00001.1, SME2.5_00183.1_G00007.1, SME2.5_03891.1_G00001.1, SME2.5_04002.1_G00006.1, SME2.5_04002.1_G00008.1, SME2.5_00549.1_G00014.1, SME2.5_07771.1_G00006.1, SME2.5_10031.1_G00001.1, SME2.5_10046.1_G00002.1, SME2.5_10787.1_G00001.1, SME2.5_11881.1_G00001.1

Genes (13): SME2.5_00447.1_G00009.1, SME2.5_14909.1_G00001.1, SME2.5_30756.1_G00001.1, SME2.5_00183.1_G00007.1, SME2.5_03891.1_G00001.1, SME2.5_04002.1_G00006.1, SME2.5_04002.1_G00008.1, SME2.5_00549.1_G00014.1, SME2.5_07771.1_G00006.1, SME2.5_10031.1_G00001.1, SME2.5_10046.1_G00002.1, SME2.5_10787.1_G00001.1, SME2.5_11881.1_G00001.1

Identifier: PWY-6367
Pathway class: Cyclitol Biosynthesis; Phospholipid Biosynthesis
Linked pathways: 1-phosphatidyl-1D-myo-inositol 3,5-bisphosphate -> 3-phosphoinositide biosynthesis; D-myo-inositol (1,4,5)-trisphosphate -> D-myo-inositol (1,4,5)-trisphosphate degradation -> D-myo-inositol (1,3,4)-trisphosphate biosynthesis
Evidence in the reference record: experimental
References: PMID 18774718

Summary (from the reference record of this pathway):
General Background myo-Inositol-containing phospholipids play an important role in the control of cellular functions within eukaryotic cells, being part of the intracellular signal transductions pathways from various regulators, including hormones, neurotransmitters, growth factors, and serum [PMID 164246]. When these regulators interact with their receptors in cell membranes, they induce the hydrolysis of certain phosphoinositides to produce second messenger molecules. phosphatidylinositol 5-phosphate was discovered in 1997 in mammalian fibroblasts as a source for phosphatidylinositol 4,5-bisphosphate [PMID 9367159], and is still considered the least-characterized member of the phosphoinositol family. It is believed to play a role as a regulator of membrane trafficking [PMID 18774718]. The best established pathway for the synthesis of phosphatidylinositol 5-phosphate is the dephosphorylation of 1-phosphatidyl-1D-myo-inositol 3,5-bisphosphate, catalyzed by a number of myotubularin-related phosphatases, such as MTMR3 [PMID 11676921] and MTMR14 [PMID 17008356]. Another source for the compound is the removal of the 4-phosphate group from a 1-phosphatidyl-1D-myo-inositol 4,5-bisphosphate by either of two dedicated phsphatases, encoded by TMEM55A and TMEM55B [PMID 16365287]. It has been shown that phosphatidylinositol 5-phosphate is phosphorylated to a 1-phosphatidyl-1D-myo-inositol 4,5-bisphosphate by phosphatidylinositol-5-phosphate 4-kinase, encoded by PIP4K2A [PMID 9367159]. However, the concentration of phosphatidylinositol 5-phosphate in the cell is very low (about 2% of phosphatidylinositol 4-phosphate), and thus it is unlikely that its main role is as a source of a 1-phosphatidyl-1D-myo-inositol 4,5-bisphosphate biosynthesis. However, the exact role of this compound in the cell is still unknown.
